Organism: Rhizobium grahamii CCGE 502. Proteins placed by automatic annotation (unreviewed entries).

Sub-pathway: UDP from UMP (UMPK route)
Step 1 of 1: UMP kinase (EC 2.7.4.22). Genes: pyrH (RGCCGE502_08910, S3HKE1)
  UMP + ATP = UDP + ADP [RHEA:24400]

Sub-pathway: CTP from UDP
Step 2 of 2: CTP synthase (glutamine hydrolyzing) (EC 6.3.4.2). Genes: pyrG (RGCCGE502_09855, S3HJ12)
  UTP + L-glutamine + ATP + H2O = CTP + L-glutamate + ADP + phosphate + 2 H(+) [RHEA:26426]
  UTP + NH4(+) + ATP = CTP + ADP + phosphate + 2 H(+) [RHEA:16597]
  L-glutamine + H2O = L-glutamate + NH4(+) [RHEA:15889]

Pathway: CTP biosynthesis via de novo pathway (pyrimidine metabolism) in Rhizobium grahamii CCGE 502.
